# Aminobenzoate degradation - Janibacter terrae
KEGG pathway jtr00627
Organism: Janibacter terrae (Prokaryotes > Bacteria > Actinomycetota > Janibacter)
Projected from a reference pathway through KEGG orthologs, so not all of it need apply to this organism.
Only part of this genome's gene assignments is listed here.
Class: Metabolism > Xenobiotics biodegradation and metabolism

## Reactions
Anthranilate => Anthraniloyl-CoA. ATP + Anthranilate + CoA <=> AMP + Diphosphate + Anthraniloyl-CoA (R00982, EC 6.2.1.32). Catalysed by 2-aminobenzoate-CoA ligase: V3C34_06575.
Crotonoyl-CoA => (S)-3-Hydroxybutanoyl-CoA. (S)-3-Hydroxybutanoyl-CoA <=> Crotonoyl-CoA + H2O (R03026, EC 4.2.1.17). Catalysed by enoyl-CoA hydratase: V3C34_17105.
Benzamide => Benzoate. Benzamide + H2O <=> Benzoate + Ammonia (R05590, EC 3.5.1.4). Catalysed by amidase: V3C34_14770.
